Glycolysis / Gluconeogenesis - Bifidobacterium pseudocatenulatum
KEGG pathway bpsc00010
Organism: Bifidobacterium pseudocatenulatum (Prokaryotes > Bacteria > Actinomycetota > Bifidobacterium)
The steps and any description are KEGG's general ones. This genome's genes are matched to them by orthology.
Class: Metabolism > Carbohydrate metabolism

Glycolysis is the process of converting glucose into pyruvate and generating small amounts of ATP (energy) and NADH (reducing power). It is a central pathway that produces important precursor metabolites: six-carbon compounds of glucose-6P and fructose-6P and three-carbon compounds of glycerone-P, glyceraldehyde-3P, glycerate-3P, phosphoenolpyruvate, and pyruvate. Acetyl-CoA, another important precursor metabolite, is produced by oxidative decarboxylation of pyruvate. When the enzyme genes of this pathway are examined in completely sequenced genomes, the reaction steps of three-carbon compounds from glycerone-P to pyruvate form a conserved core module, which is found in almost all organisms and which sometimes contains operon structures in bacterial genomes. Gluconeogenesis is a synthesis pathway of glucose from noncarbohydrate precursors. It is essentially a reversal of glycolysis with minor variations of alternative paths.

Glycolysis, core module involving three-carbon compounds (module M00002, complete in this genome):
1) Glycerone phosphate <=> D-Glyceraldehyde 3-phosphate. D-Glyceraldehyde 3-phosphate <=> Glycerone phosphate (R01015, EC 5.3.1.1). Catalysed by triosephosphate isomerase (TIM): BBPC_0936.
2) D-Glyceraldehyde 3-phosphate <=> 3-Phospho-D-glyceroyl phosphate. D-Glyceraldehyde 3-phosphate + Orthophosphate + NAD+ <=> 3-Phospho-D-glyceroyl phosphate + NADH + H+ (R01061, EC 1.2.1.12). Catalysed by glyceraldehyde 3-phosphate dehydrogenase (phosphorylating): BBPC_1247.
3) 3-Phospho-D-glyceroyl phosphate <=> 3-Phospho-D-glycerate. ATP + 3-Phospho-D-glycerate <=> ADP + 3-Phospho-D-glyceroyl phosphate (R01512, EC 2.7.2.3). Catalysed by phosphoglycerate kinase: BBPC_0935.
4) 3-Phospho-D-glycerate <=> 2-Phospho-D-glycerate. 2-Phospho-D-glycerate <=> 3-Phospho-D-glycerate (R01518, EC 5.4.2.11). Catalysed by 2,3-bisphosphoglycerate-dependent phosphoglycerate mutase: BBPC_0405, BBPC_0897.
5) 2-Phospho-D-glycerate <=> Phosphoenolpyruvate. 2-Phospho-D-glycerate <=> Phosphoenolpyruvate + H2O (R00658, EC 4.2.1.11). Catalysed by enolase 1/2/3: BBPC_0725.
6) Phosphoenolpyruvate => Pyruvate. ATP + Pyruvate <=> ADP + Phosphoenolpyruvate (R00200, EC 2.7.1.40). Catalysed by pyruvate kinase: BBPC_0760.

Glycolysis (Embden-Meyerhof pathway), glucose => pyruvate (module M00001, partly present):
1) alpha-D-Glucose => alpha-D-Glucose 6-phosphate. ATP + alpha-D-Glucose <=> ADP + alpha-D-Glucose 6-phosphate (R01786, EC 2.7.1.2). Catalysed by glucokinase: BBPC_1689. Alternatively: Polyphosphate + alpha-D-Glucose <=> Polyphosphate + alpha-D-Glucose 6-phosphate (R02189, EC 2.7.1.63). Catalysed by polyphosphate glucokinase: BBPC_1070.
2) alpha-D-Glucose 6-phosphate <=> D-Fructose 6-phosphate (R13199, EC 5.3.1.9). Catalysed by glucose-6-phosphate isomerase: BBPC_0244.
3) D-Fructose 6-phosphate => D-Fructose 1,6-bisphosphate. Reaction R00756 or R05805. No gene is listed for this step.
4) D-Fructose 1,6-bisphosphate <=> Glycerone phosphate + D-Glyceraldehyde 3-phosphate (R01068, EC 4.1.2.13). Catalysed by fructose-bisphosphate aldolase, class II: BBPC_0057.
5) Glycerone phosphate <=> D-Glyceraldehyde 3-phosphate. Reaction R01015 (BBPC_0936), as in step 1 of module M00002.
6) D-Glyceraldehyde 3-phosphate <=> 3-Phospho-D-glyceroyl phosphate. Reaction R01061 (BBPC_1247), as in step 2 of module M00002.
7) 3-Phospho-D-glyceroyl phosphate <=> 3-Phospho-D-glycerate. Reaction R01512 (BBPC_0935), as in step 3 of module M00002.
8) 3-Phospho-D-glycerate <=> 2-Phospho-D-glycerate. Reaction R01518 (BBPC_0405, BBPC_0897), as in step 4 of module M00002.
9) 2-Phospho-D-glycerate <=> Phosphoenolpyruvate. Reaction R00658 (BBPC_0725), as in step 5 of module M00002.
10) Phosphoenolpyruvate => Pyruvate. Reaction R00200 (BBPC_0760), as in step 6 of module M00002.

Further reactions:
  Enzyme N6-(dihydrolipoyl)lysine <=> Enzyme N6-(lipoyl)lysine. Enzyme N6-(dihydrolipoyl)lysine + NAD+ <=> Enzyme N6-(lipoyl)lysine + NADH + H+ (R07618, EC 1.8.1.4). Catalysed by dihydrolipoyl dehydrogenase: BBPC_1057.
  alpha-D-Glucose <=> beta-D-Glucose (R01602, EC 5.1.3.3). Catalysed by aldose 1-epimerase: BBPC_1250.
  beta-D-Glucose => beta-D-Glucose 6-phosphate. ATP + beta-D-Glucose <=> ADP + beta-D-Glucose 6-phosphate (R01600, EC 2.7.1.2). Catalysed by glucokinase: BBPC_1689.
  beta-D-Glucose => beta-D-Glucose 6-phosphate. Polyphosphate + beta-D-Glucose <=> Polyphosphate + beta-D-Glucose 6-phosphate (R02187, EC 2.7.1.63). Catalysed by polyphosphate glucokinase: BBPC_1070.
  alpha-D-Glucose 6-phosphate <=> beta-D-Glucose 6-phosphate (R02739, EC 5.1.3.15, 5.3.1.9). Catalysed by glucose-6-phosphate 1-epimerase: BBPC_0763; glucose-6-phosphate isomerase: BBPC_0244.
  alpha-D-Glucose 6-phosphate <=> beta-D-Fructose 6-phosphate (R02740, EC 5.3.1.9). Catalysed by glucose-6-phosphate isomerase: BBPC_0244.
  (S)-Lactate <=> Pyruvate. (S)-Lactate + NAD+ <=> Pyruvate + NADH + H+ (R00703, EC 1.1.1.27). Catalysed by L-lactate dehydrogenase: BBPC_0011, BBPC_1284.
  Ethanol <=> Acetaldehyde. Ethanol + NAD+ <=> Acetaldehyde + NADH + H+ (R00754, EC 1.1.1.1). Catalysed by acetaldehyde dehydrogenase / alcohol dehydrogenase: BBPC_0335.
  D-Glucose 1-phosphate <=> alpha-D-Glucose 6-phosphate (R00959, EC 5.4.2.2). Catalysed by phosphoglucomutase: BBPC_0380.

Compounds on the reference map, across all species:
Pyruvate; Acetyl-CoA; D-Glucose; Acetate; Oxaloacetate; Thiamin diphosphate; Phosphoenolpyruvate; Acetaldehyde; D-Fructose 6-phosphate; D-Glucose 1-phosphate; Glycerone phosphate; D-Glyceraldehyde 3-phosphate; (S)-Lactate; 3-Phospho-D-glycerate; beta-D-Glucose; 3-Phospho-D-glyceroyl phosphate; alpha-D-Glucose; D-Fructose 1,6-bisphosphate; Ethanol; 2-Phospho-D-glycerate; alpha-D-Glucose 6-phosphate; 2,3-Bisphospho-D-glycerate; beta-D-Glucose 6-phosphate; Salicin; 2-(alpha-Hydroxyethyl)thiamine diphosphate; Arbutin; Arbutin 6-phosphate; Salicin 6-phosphate; Enzyme N6-(lipoyl)lysine; Enzyme N6-(dihydrolipoyl)lysine; [Dihydrolipoyllysine-residue acetyltransferase] S-acetyldihydrolipoyllysine

Modules complete in this genome:
  Glycolysis, core module involving three-carbon compounds (M00002)

Related pathways:
  Citrate cycle (TCA cycle); Pentose phosphate pathway; Starch and sucrose metabolism; Pyruvate metabolism; Propanoate metabolism; Carbon fixation by Calvin cycle
